One subsystem of BMID000000141998_fly (Mouse-GEM), a genome-scale metabolic model of Drosophila melanogaster: 14 reactions and 19 genes.
The model file names no subsystems; reactions are grouped by the subsystem or pathway that their identifiers have in BiGG, VMH, KEGG or MetaCyc, so a group may be only a fragment of its pathway.

reaction | equation | compartment | EC | gene rule | PMID
1 H2O + 1  = 1 sulfate + 1 | H2O + MNXM9303_i => sulfate + MNXM9320_i | intracellular | 3.1.6.13 | Dmel_CG12014_i | -
1 H2O + 1  = 1 Œ±-L-iduronate + 1 | H2O + MNXM9320_i => Œ±-L-iduronate + MNXM7898_i | intracellular | 3.2.1.76 | Dmel_CG6201_i | -
1 H2O + 1  = 1 sulfate + 1 | H2O + MNXM7898_i => sulfate + MNXM9283_i | intracellular | 3.1.6.12 | Dmel_CG7402_i or Dmel_CG8646_i | -
1 H2O + 1  = 1 sulfate + 1 | H2O + MNXM9267_i => sulfate + MNXM9323_i | intracellular | 3.1.6.13 | Dmel_CG12014_i | -
1 H2O + 1  = 1 Œ±-L-iduronate + 1 | H2O + MNXM9323_i => MNXM9281_i + Œ±-L-iduronate | intracellular | 3.2.1.76 | Dmel_CG6201_i | -
1 H2O + 1  = 1 sulfate + 1 | H2O + MNXM9281_i => sulfate + MNXM9287_i | intracellular | 3.10.1.1 | Dmel_CG14291_i | -
1 H2O + 1  = 1  + 1 D-galactopyranose | H2O + MNXM9338_i => D-galactopyranose + MNXM7904_i | intracellular | 3.2.1.23 | Dmel_CG3132_i or Dmel_CG9092_i | -
1 H2O + 1  = 1 sulfate + 1 | H2O + MNXM7904_i => sulfate + MNXM9280_i | intracellular | 3.1.6.14 | Dmel_CG18278_i or Dmel_CG30059_i | -
1 H2O + 1  = 1 N-acetyl-D-galactosamine + 1 | H2O + MNXM9280_i => N-acetyl-D-galactosamine + MNXM9325_i | intracellular | 3.2.1.52 | Dmel_CG1318_i or Dmel_CG1318_2_i or Dmel_CG1787_i or Dmel_CG8824_i | -
1 H2O + 1  = 1 N-acetyl-D-galactosamine + 1 | H2O + MNXM7904_i => N-acetyl-D-galactosamine + MNXM9325_i | intracellular | 3.2.1.52 | Dmel_CG1318_i or Dmel_CG1318_2_i or Dmel_CG1787_i or Dmel_CG8824_i | -
1 CoA + 1  = 1 acetyl-CoA(4-) + 1 | CoA + MNXM9324_i => acetyl-CoA(4-) + MNXM9287_i | intracellular | 2.3.1.78 | Dmel_CG6903_i | -
1 H2O + 1  = 1 N-acetyl-D-glucosamine + 1 | H2O + MNXM9324_i => N-acetyl-D-glucosamine + MNXM9329_i | intracellular | 3.2.1.50 | Dmel_CG13397_i | -
1 H2O + 1  = 1 D-glucopyranuronate + 1 | H2O + MNXM9339_i => D-glucopyranuronate + MNXM9322_i | intracellular | 3.2.1.31 | Dmel_CG15117_i or Dmel_CG15117_2_i or Dmel_CG15117_3_i or Dmel_CG2135_i | -
1 H2O + 1  = 1  + 1 sulfate | H2O + MNXM9322_i => sulfate + MNXM13374_i | intracellular | 3.1.6.14 | Dmel_CG18278_i or Dmel_CG30059_i | -

Subsystem: Glycosaminoglycan degradation